Bacterial chemotaxis - Fulvivirga lutea
KEGG pathway fuv02030
Organism: Fulvivirga lutea (Prokaryotes > Bacteria > Bacteroidota > Fulvivirga)
Derived from the reference map by orthology, which does not show that the pathway is active here.
Class: Cellular Processes > Cell motility

Interactions and regulation (reference wiring, genes placed by orthology)
JR347_00375 [cheA] activates JR347_00385 [cheY]/JR347_03600 [cheY] and cheB/JR347_00830 [cheB] by phosphorylation.
cheB/JR347_00830 [cheB] activates and inhibits JR347_00365 [mcp]/JR347_00395 [mcp] by demethylation.
JR347_00365 [mcp]/JR347_00395 [mcp] activates the complex of JR347_00390 [cheW] + JR347_00375 [cheA].
JR347_00385 [cheY]/JR347_03600 [cheY] dissociates from JR347_00370 [cheC].
JR347_00360 [cheR]/JR347_00825 [cheR] activates and inhibits JR347_00365 [mcp]/JR347_00395 [mcp] by methylation.

Genes
JR347_00365: PAS domain S-box protein [K03406]
JR347_00395: PAS domain S-box protein [K03406]
JR347_00375: chemotaxis protein CheA [K03407; EC 2.7.13.3]
JR347_00390: chemotaxis protein CheW [K03408]
JR347_00385: response regulator [K03413]
JR347_03600: response regulator [K03413]
JR347_00370: hypothetical protein [K03410]
cheB (JR347_00380): chemotaxis-specific protein-glutamate methyltransferase CheB [K03412; EC 3.1.1.61, 3.5.1.44]
JR347_00830: chemotaxis protein CheB [K03412; EC 3.1.1.61, 3.5.1.44]
JR347_00360: protein-glutamate O-methyltransferase CheR [K00575; EC 2.1.1.80]
JR347_00825: protein-glutamate O-methyltransferase CheR [K00575; EC 2.1.1.80]
